L-threonine biosynthesis in Cohnella phaseoli

Class: Amino-acid biosynthesis. Proteins placed by automatic annotation (unreviewed entries).

Sub-pathway: L-threonine from L-aspartate
Step 1 of 5: aspartate kinase (EC 2.7.2.4). Genes: DFP98_103310 (A0A3D9KJ39), DFP98_101401 (A0A3D9KSQ8)
  L-aspartate + ATP = 4-phospho-L-aspartate + ADP [RHEA:23776]
Step 3 of 5: homoserine dehydrogenase (EC 1.1.1.3). Genes: DFP98_102197 (A0A3D9KP64)
  L-homoserine + NADP(+) = L-aspartate 4-semialdehyde + NADPH + H(+) [RHEA:15761]
Step 4 of 5: homoserine kinase (EC 2.7.1.39). Genes: thrB (DFP98_102196, A0A3D9KMK1)
  L-homoserine + ATP = O-phospho-L-homoserine + ADP + H(+) [RHEA:13985]
Step 5 of 5: threonine synthase (EC 4.2.3.1). Genes: DFP98_126117 (A0A3D9INY0)
  O-phospho-L-homoserine + H2O = L-threonine + phosphate [RHEA:10840]
